scopoletin biosynthesis

Organism: Daucus carota subsp. Sativus
Source: CarrotCyc enzyme list, placed on PMN pathways by enzyme name (computationally predicted pathway/genome database)

Identifier: PWY-6792
Pathway class: Coumarins Biosynthesis
Linked pathways: (E)-caffeoyl-CoA -> phenylpropanoid biosynthesis
Evidence in the reference record: experimental
References: PMID 18547395

Summary (from the reference record of this pathway):
Scopoletin (7-hydroxy-6-methoxy coumarin) is a hydroxycoumarin. It is found in a number of plant species including Arabidopsis, cassava, sweet potato, sunflower, cotton and tobacco [PMID 19004461, 18547395]. Scopoletin is thought to be involved in plant defense responses. In tobacco, accumulation of scopoletin was shown to strongly correlate with tobacco mosaic virus-induced localized acquired resistance [PMID 12060240]. Scopoletin was indicated to have many pharmacological effects as well, such as antidepressant [PMID 20599906], anti-arthritic [PMID 21078410], anti-gastro-esophageal inflammatory [PMID 21163341], potential in ameliorate insulin resistance [PMID 20886413], and potential in treatment of hypertriglyceridemia [PMID 17786283]. In addition, it was also shown to have antitermite activity [PMID 20563628]. The biosynthesis pathway leading to scopoletin in plants is still largely unclear. Genetic and biochemical evidence in Arabidopsis supports that, in this plant, scopoletin is derived from feruloyl-CoA, not ferulate [PMID 18547395] as previously thought. A 2-oxoglutarate-dependent dioxygenase is responsible for the ortho-hydroxylation of feruloyl-CoA, an important branch point from lignin biosynthesis. Ortho-hydroxylation of the feruloyl-CoA aromatic ring is followed by trans-cis isomerization of the side chain, and subsequent lactonization to close the ring and yield scopoletin. The mechanism of the E-Z isomerization step in the biosynthesis of coumarins varies between genera or even species, for being either light-dependent photoisomerization or light-independent enzyme catalyzed isomerization [PMID 19004461]. It is not clear what mechanism is involved in the above depicted scopoletin biosynthesis pathway in Arabidopsis.

Reaction steps:
1. S-adenosyl-L-methionine + (E)-caffeoyl-CoA => H+ + feruloyl-CoA + S-adenosyl-L-homocysteine (EC 2.1.1.104; CAFFEOYL-COA-O-METHYLTRANSFERASE-RXN)
   enzyme: caffeoyl-CoA O-methyltransferase, encoded by DCAR_018953, DCAR_012003, DCAR_029073, DCAR_030286, DCAR_001630, DCAR_020094, DCAR_020095, DCAR_012004, DCAR_030287, DCAR_016701
2. feruloyl-CoA + 2-oxoglutarate + dioxygen => 6'-hydroxyferuloyl-CoA + succinate + CO2 (EC 1.14.11; RXN-12349)
   enzyme: 4-feruloyl 2-hydroxylase, encoded by DCAR_027837, DCAR_021807, DCAR_013744, DCAR_013733, DCAR_021808, DCAR_027842, DCAR_027846, DCAR_027839, DCAR_021806
3. 6'-hydroxyferuloyl-CoA => scopoletin + coenzyme A (RXN-12350; spontaneous)

Genes (19): DCAR_018953, DCAR_012003, DCAR_029073, DCAR_030286, DCAR_001630, DCAR_020094, DCAR_020095, DCAR_012004, DCAR_030287, DCAR_016701, DCAR_027837, DCAR_021807, DCAR_013744, DCAR_013733, DCAR_021808, DCAR_027842, DCAR_027846, DCAR_027839, DCAR_021806
